One subsystem of 2759694.3 (emmamglass/bacterialvaginosis_interactions), a genome-scale metabolic model of Gardnerella massiliensis: 3 reactions and 3 genes.
The model file names no subsystems; reactions are grouped by the subsystem or pathway that their identifiers have in BiGG, VMH, KEGG or MetaCyc, so a group may be only a fragment of its pathway.
Identifiers like gva:HMPREF0424_1100 are KEGG genes, often of other species, which seem to stand in for this genome's matching genes.

1. UDP-N-acetylmuramate:L-alanine ligase (ADP-forming), EC 6.3.2.8
   UDP-MurNAc + ATP + L-Alanine => UDP-N-acetylmuramoyl-L-alanine + ADP + Phosphate + H+  (cytosol)
   Genes: gva:HMPREF0424_1100

2. UDP-N-acetylmuramoyl-L-alanine:D-glutamate ligase(ADP-forming), EC 6.3.2.9
   UDP-N-acetylmuramoyl-L-alanine + ATP + D-Glutamate => UDP-N-acetylmuramoyl-L-alanyl-D-glutamate + ADP + Phosphate + H+  (cytosol)
   Genes: gva:HMPREF0424_1103

3. Glutamate Racemase, EC 5.1.1.3
   L-Glutamate <=> D-Glutamate  (cytosol)
   Genes: gva:HMPREF0424_0440

Genes: gva:HMPREF0424_1100, gva:HMPREF0424_0440, gva:HMPREF0424_1103

Subsystem: D-Glutamine and D-glutamate metabolism